Organism: Arabidopsis thaliana
Source: MapMan bin assignment (MapMan store resource 532)

Genes assigned to this bin (1):
- AT2G22370 (mediator of RNA polymerase II transcription subunit)

MapMan bin: RNA biosynthesis > RNA polymerase II-dependent transcription > transcription co-activation > MEDIATOR complex > head module > component MED18
Identifier: 15.3.4.4.1.5
Parent bin: RNA biosynthesis > RNA polymerase II-dependent transcription > transcription co-activation > MEDIATOR complex > head module
